Pyridoxal 5'-phosphate biosynthesis in Streptomyces malaysiensis

Class: Cofactor biosynthesis. Proteins placed by automatic annotation (unreviewed entries).

Member: pyridoxal 5'-phosphate synthase (glutamine hydrolyzing) (EC 4.3.3.6). Genes: pdxS (SMF913_27133, A0A291T0R1)
  aldehydo-D-ribose 5-phosphate + D-glyceraldehyde 3-phosphate + L-glutamine = pyridoxal 5'-phosphate + L-glutamate + phosphate + 3 H2O + H(+) [RHEA:31507]
Member: pyridoxal 5'-phosphate synthase (glutamine hydrolyzing) (EC 4.3.3.6); glutaminase (EC 3.5.1.2). Genes: pdxT (SMF913_27132, A0A2J7YUG6)
  aldehydo-D-ribose 5-phosphate + D-glyceraldehyde 3-phosphate + L-glutamine = pyridoxal 5'-phosphate + L-glutamate + phosphate + 3 H2O + H(+) [RHEA:31507]
  L-glutamine + H2O = L-glutamate + NH4(+) [RHEA:15889]
